L-proline biosynthesis in Formivibrio citricus

Class: Amino-acid biosynthesis. Proteins placed by automatic annotation (unreviewed entries).

Sub-pathway: L-glutamate 5-semialdehyde from L-glutamate
Step 1 of 2: glutamate 5-kinase (EC 2.7.2.11). Genes: proB (SAMN05660284_01645, A0A1I4ZHX8)
  L-glutamate + ATP = L-glutamyl 5-phosphate + ADP [RHEA:14877]
Step 2 of 2: glutamate-5-semialdehyde dehydrogenase (EC 1.2.1.41). Genes: proA (SAMN05660284_00855, A0A1I4X2U1)
  L-glutamate 5-semialdehyde + phosphate + NADP(+) = L-glutamyl 5-phosphate + NADPH + H(+) [RHEA:19541]

Sub-pathway: L-proline from L-glutamate 5-semialdehyde
Step 1 of 1: pyrroline-5-carboxylate reductase (EC 1.5.1.2). Genes: proC (SAMN05660284_02543, A0A1I5D0Q6)
  L-proline + NAD(+) = (S)-1-pyrroline-5-carboxylate + NADH + 2 H(+) [RHEA:14105]
  L-proline + NADP(+) = (S)-1-pyrroline-5-carboxylate + NADPH + 2 H(+) [RHEA:14109]
